Organism: Fibrisoma montanum. Proteins placed by automatic annotation (unreviewed entries).

Sub-pathway: spermidine from putrescine
Step 1 of 1: spermidine synthase (EC 2.5.1.16). Genes: speE (DYU11_21400, A0A418M4A6)
  S-adenosyl 3-(methylsulfanyl)propylamine + putrescine = S-methyl-5'-thioadenosine + spermidine + H(+) [RHEA:12721]

Pathway: spermidine biosynthesis (amine and polyamine biosynthesis) in Fibrisoma montanum.
